Cell wall organisation > pectin > modification and degradation > pectin lyase
Magnolia biondii, MapMan bin assignment (PLAZA 5.0)

Identifier: 21.3.5.3
Parent bin: Cell wall organisation > pectin > modification and degradation

Genes assigned to this bin (2):
- MBI12_g26630_MAGBIO
- MBI13_g32114_MAGBIO
